7-cyano-7-deazaguanine biosynthesis in Saccharothrix tamanrassetensis

Class: Purine metabolism. Proteins placed by automatic annotation (unreviewed entries).

Member: 6-carboxytetrahydropterin synthase (EC 4.1.2.50). Genes: FHS29_000166 (A0A841CCW2)
  7,8-dihydroneopterin 3'-triphosphate + H2O = 6-carboxy-5,6,7,8-tetrahydropterin + triphosphate + acetaldehyde + 2 H(+) [RHEA:27966]
